Organism: Scleroderma citrinum Foug A. Proteins placed by automatic annotation (unreviewed entries).

Sub-pathway: XMP from IMP
Step 1 of 1: IMP dehydrogenase (EC 1.1.1.205). Genes: SCLCIDRAFT_15194 (A0A0C2ZT04)
  IMP + NAD(+) + H2O = XMP + NADH + H(+) [RHEA:11708]

Pathway: XMP biosynthesis via de novo pathway (purine metabolism) in Scleroderma citrinum Foug A.
